Organism: Actinomyces respiraculi. Proteins placed by automatic annotation (unreviewed entries).

Sub-pathway: AMP from ADP
Step 1 of 1: adenylate kinase (EC 2.7.4.3). Genes: adk (ID810_09495, A0A7T0LKR4)
  AMP + ATP = 2 ADP [RHEA:12973]

Sub-pathway: AMP from adenine
Step 1 of 1: adenine phosphoribosyltransferase (EC 2.4.2.7). Genes: apt (ID810_05885, A0A7T0PX42)
  AMP + diphosphate = 5-phospho-alpha-D-ribose 1-diphosphate + adenine [RHEA:16609]

Pathway: AMP biosynthesis via salvage pathway (purine metabolism) in Actinomyces respiraculi.
